DTTP biosynthesis in Adhaeribacter swui

Class: Pyrimidine metabolism. Proteins placed by automatic annotation (unreviewed entries).

Member: thymidylate synthase (EC 2.1.1.45). Genes: thyA (HUW51_21715, A0A7G7GDH2)
  dUMP + (6R)-5,10-methylene-5,6,7,8-tetrahydrofolate = 7,8-dihydrofolate + dTMP [RHEA:12104]
